Virion - Ebolavirus, Lyssavirus and Morbillivirus - Petaurus breviceps papuanus (sugar glider)
KEGG pathway pbrv03265
Organism: Petaurus breviceps papuanus (sugar glider) (Eukaryotes > Animals > Mammals > other Metatheria)
Derived from the reference map by orthology, which does not show that the pathway is active here.
Class: Genetic Information Processing > Information processing in viruses

Genes
  NGFR (138143169): tumor necrosis factor receptor superfamily member 16 [K02583]
  138167165: tumor necrosis factor receptor superfamily member 16 [K02583]
  138151226: membrane cofactor protein [K04007]
  CHRNA1 (138146513): nicotinic acetylcholine receptor alpha-1 [K04803]
  NCAM2 (138151502): neural cell adhesion molecule [K06491]
  NCAM1 (138154798): neural cell adhesion molecule [K06491]
  CD209 (138177308): C-type lectin domain family 4 member L/M [K06563]
  NECTIN4 (138147840): poliovirus receptor-related 4 [K06593]
  ASGR1 (138142163): asialoglycoprotein receptor 1 [K10063]
